Organism: Pseudomonas segetis. Proteins placed by automatic annotation (unreviewed entries).

Sub-pathway: (S)-ureidoglycolate from allantoate (aminidohydrolase route)
Step 1 of 1: allantoicase (EC 3.5.3.4). Genes: alc (SAMN05216255_3689, A0A239I0Q2)
  allantoate + H2O = (S)-ureidoglycolate + urea [RHEA:11016]

Not placed at a step:
Member: ureidoglycolate lyase (EC 4.3.2.3). Genes: allA (SAMN05216255_3688, A0A239I0P6)
  (S)-ureidoglycolate = urea + glyoxylate [RHEA:11304]

Pathway: (S)-allantoin degradation (nitrogen metabolism) in Pseudomonas segetis.
